MapMan bin: Multi-process regulation > Programmed Cell Death (PCD) system > vacuole-mediated cell death
Species: Lotus japonicus
Database: MapMan bin assignment (PLAZA 5.0)
Identifier: 27.2.4
Parent bin: Multi-process regulation > Programmed Cell Death (PCD) system
Child terms with annotated genes: Multi-process regulation > Programmed Cell Death (PCD) system > vacuole-mediated cell death > cysteine proteinase (VPE) (5); Multi-process regulation > Programmed Cell Death (PCD) system > vacuole-mediated cell death > metacaspase-like regulator (MCP1) (6); Multi-process regulation > Programmed Cell Death (PCD) system > vacuole-mediated cell death > metacaspase-like regulator (MCP2) (3); Multi-process regulation > Programmed Cell Death (PCD) system > vacuole-mediated cell death > cysteine protease (XCP) (1)

Multi-process regulation > Programmed Cell Death (PCD) system > vacuole-mediated cell death > cysteine proteinase (VPE) (5):
- Lj1g0016562
- Lj1g0017410
- Lj1g0023465
- Lj4g0023974
- Lj5g0025832

Multi-process regulation > Programmed Cell Death (PCD) system > vacuole-mediated cell death > metacaspase-like regulator (MCP1) (6):
- Lj1g0013976
- Lj6g0019875
- Lj4g0012366
- Lj4g0000239
- Lj4g0016447
- Lj6g0016106

Multi-process regulation > Programmed Cell Death (PCD) system > vacuole-mediated cell death > metacaspase-like regulator (MCP2) (3):
- Lj1g0026160
- Lj1g0008220
- Lj3g0008765

Multi-process regulation > Programmed Cell Death (PCD) system > vacuole-mediated cell death > cysteine protease (XCP) (1):
- Lj1g0003774
